Aspartate Metabolism (SMP0385677, PW394157)

Organism: Neisseria cinerea ATCC 14685
Category: Metabolite Pathway / Metabolic
Propagated by homology from SMP0000809

Summary
Aspartate is synthesized from and broken down to oxaloacetate, a TCA cycle intermediate, via a reversible transamination reaction with glutamate. This reaction is catalyzed by the aminotransferase AspC or TyrB. Aspartate is a component of proteins and is involved in many biosyntheses pathways like NAD biosynthesis and beta-alanine metabolism. Aspartate can also be synthesized from fumaric acid through an aspartate ammonia lyase. Aspartate also participates in the synthesis of L-asparagine through two different methods, either through aspartate ammonia ligase or asparagine synthetase B. Aspartate is also a precursor of fumaric acid. Again it has two possible ways of synthesizing it. First set of reactions follows an adenylo succinate synthetase that yields adenylsuccinic acid and then adenylosuccinate lyase in turns leads to fumaric acid. The second way is through argininosuccinate synthase that yields argininosuccinic acid and then argininosuccinate lyase in turns leads to fumaric acid.

Reactions among these elements
1. 2 Argininosuccinic acid => Fumaric acid + L-Arginine; catalysed by Argininosuccinate lyase, argininosuccinate lyase
2. L-Aspartic acid + Water + Oxygen => Oxalacetic acid + Ammonia + Hydrogen peroxide; catalysed by L-aspartate oxidase
3. L-Aspartic acid => N-carbamoyl-L-aspartate; catalysed by aspartate carbamoyltransferase

Proteins
L-aspartate oxidase; Fumarate hydratase class II; Uncharacterized protein; Argininosuccinate lyase; Aspartate carbamoyltransferase regulatory chain; Aminotransferase

Genes in the diagram
rsgA, nadB, fumC, NEICINOT_03700, NEICINOT_03342, argH, pyrI, pyrB, NEICINOT_04729, gatB

Compounds and other labels in the diagram
Adenosine monophosphate; Adenosine triphosphate; Adenylsuccinic acid; Ammonia; Argininosuccinic acid; Citrulline; Fumaric acid; Guanosine diphosphate; Guanosine triphosphate; Hydrogen peroxide; Inosinic acid; L-Arginine; L-Asparagine; L-Aspartic acid; L-Glutamic acid; L-Glutamine; N-carbamoyl-L-aspartate; NAD; Oxalacetic acid; Oxoglutaric acid; Oxygen; Phosphate; Pyrophosphate; Water